A KEGG organism pathway
Organism: Halomicrobium mukohataei (Prokaryotes > Archaea > Methanobacteriota > Halomicrobium)
Genes are placed on KEGG's reference pathway by orthology. The organism may not use every step.

## Reaction sequence 1 (genes listed for only part of it)
1) Acetyl-CoA + Oxaloacetate <=> Citrate. Citrate + CoA <=> Acetyl-CoA + H2O + Oxaloacetate (R00351, EC 2.3.3.1, 2.3.3.5). Catalysed by citrate synthase: Hmuk_0837.
2) Citrate <=> Isocitrate. Citrate <=> cis-Aconitate + H2O (R01325, EC 4.2.1.3). Catalysed by aconitate hydratase: Hmuk_0597. Then: Isocitrate <=> cis-Aconitate + H2O (R01900, EC 4.2.1.3). Catalysed by aconitate hydratase: Hmuk_0597. Alternatively: Citrate <=> Isocitrate (R01324, EC 4.2.1.3). Catalysed by aconitate hydratase: Hmuk_0597.
3) Isocitrate => 2-Oxoglutarate. Isocitrate + NADP+ <=> Oxalosuccinate + NADPH + H+ (R01899, EC 1.1.1.42). Catalysed by isocitrate dehydrogenase: Hmuk_1506. Then: Oxalosuccinate <=> 2-Oxoglutarate + CO2 (R00268, EC 1.1.1.42). Catalysed by isocitrate dehydrogenase: Hmuk_1506. Alternatively: Isocitrate + NADP+ <=> 2-Oxoglutarate + CO2 + NADPH + H+ (R00267, EC 1.1.1.42). Catalysed by isocitrate dehydrogenase: Hmuk_1506.
4) 2-Oxoglutarate + Enzyme N6-(lipoyl)lysine => [Dihydrolipoyllysine-residue succinyltransferase] S-succinyldihydrolipoyllysine. Reaction R00621 then R03316 or R01700. No gene is listed for this step.
5) [Dihydrolipoyllysine-residue succinyltransferase] S-succinyldihydrolipoyllysine <=> Succinyl-CoA + Enzyme N6-(dihydrolipoyl)lysine. Reaction R02570. No gene is listed for this step.
6) Enzyme N6-(dihydrolipoyl)lysine <=> Enzyme N6-(lipoyl)lysine. Enzyme N6-(dihydrolipoyl)lysine + NAD+ <=> Enzyme N6-(lipoyl)lysine + NADH + H+ (R07618, EC 1.8.1.4). Catalysed by dihydrolipoyl dehydrogenase: Hmuk_0985.
  Alternative to steps 4-5: 2-Oxoglutarate <=> Succinyl-CoA. 2 Reduced ferredoxin + Succinyl-CoA + CO2 + 2 H+ <=> 2 Oxidized ferredoxin + 2-Oxoglutarate + CoA (R01197, EC 1.2.7.11, 1.2.7.3). Catalysed by 2-oxoglutarate/2-oxoacid ferredoxin oxidoreductase subunit alpha: Hmuk_3087; 2-oxoglutarate/2-oxoacid ferredoxin oxidoreductase subunit beta: Hmuk_3088.
7) Succinyl-CoA <=> Succinate. ATP + Succinate + CoA <=> ADP + Orthophosphate + Succinyl-CoA (R00405, EC 6.2.1.5). Catalysed by succinyl-CoA synthetase alpha subunit: Hmuk_2713; succinyl-CoA synthetase beta subunit: Hmuk_2714.
8) Succinate <=> Fumarate. Quinone + Succinate <=> Hydroquinone + Fumarate (R02164, EC 1.3.5.1). Catalysed by succinate dehydrogenase flavoprotein subunit: Hmuk_1440, Hmuk_2079; succinate dehydrogenase iron-sulfur subunit: Hmuk_2078; succinate dehydrogenase cytochrome b subunit: Hmuk_2076; succinate dehydrogenase membrane anchor subunit: Hmuk_2077.
9) Fumarate <=> (S)-Malate. (S)-Malate <=> Fumarate + H2O (R01082, EC 4.2.1.2). Catalysed by fumarate hydratase, class II: Hmuk_2778.
10) (S)-Malate <=> Oxaloacetate. (S)-Malate + NAD+ <=> Oxaloacetate + NADH + H+ (R00342, EC 1.1.1.37). Catalysed by malate dehydrogenase: Hmuk_0803.

## Reaction sequence 2
1) Pyruvate + Thiamin diphosphate => 2-(alpha-Hydroxyethyl)thiamine diphosphate. Pyruvate + Thiamin diphosphate <=> 2-(alpha-Hydroxyethyl)thiamine diphosphate + CO2 (R00014, EC 1.2.4.1). Catalysed by pyruvate dehydrogenase E1 component subunit alpha: Hmuk_0674; pyruvate dehydrogenase E1 component subunit beta: Hmuk_0675.
2) 2-(alpha-Hydroxyethyl)thiamine diphosphate + Enzyme N6-(lipoyl)lysine <=> [Dihydrolipoyllysine-residue acetyltransferase] S-acetyldihydrolipoyllysine + Thiamin diphosphate (R03270, EC 1.2.4.1). Catalysed by pyruvate dehydrogenase E1 component subunit alpha: Hmuk_0674; pyruvate dehydrogenase E1 component subunit beta: Hmuk_0675.
3) [Dihydrolipoyllysine-residue acetyltransferase] S-acetyldihydrolipoyllysine <=> Acetyl-CoA + Enzyme N6-(dihydrolipoyl)lysine. Acetyl-CoA + Enzyme N6-(dihydrolipoyl)lysine <=> CoA + [Dihydrolipoyllysine-residue acetyltransferase] S-acetyldihydrolipoyllysine (R02569, EC 2.3.1.12). Catalysed by pyruvate dehydrogenase E2 component (dihydrolipoyllysine-residue acetyltransferase): Hmuk_0676.
  Alternative to steps 1-3: Pyruvate => Acetyl-CoA. Pyruvate + CoA + NAD+ <=> Acetyl-CoA + CO2 + NADH + H+ (R00209, EC 1.2.1.104). Catalysed by pyruvate dehydrogenase E1 component subunit alpha: Hmuk_0674; pyruvate dehydrogenase E1 component subunit beta: Hmuk_0675; dihydrolipoyl dehydrogenase: Hmuk_0985; pyruvate dehydrogenase E2 component (dihydrolipoyllysine-residue acetyltransferase): Hmuk_0676. Alternatively: 2 Reduced ferredoxin + Acetyl-CoA + CO2 + 2 H+ <=> 2 Oxidized ferredoxin + Pyruvate + CoA (R01196, EC 1.2.7.1, 1.2.7.11). Catalysed by pyruvate ferredoxin oxidoreductase alpha subunit: Hmuk_2160; pyruvate ferredoxin oxidoreductase beta subunit: Hmuk_2161; 2-oxoglutarate/2-oxoacid ferredoxin oxidoreductase subunit alpha: Hmuk_3087; 2-oxoglutarate/2-oxoacid ferredoxin oxidoreductase subunit beta: Hmuk_3088.
4) Enzyme N6-(dihydrolipoyl)lysine <=> Enzyme N6-(lipoyl)lysine. Reaction R07618 (Hmuk_0985), as in step 6 of reaction sequence 1.

This pathway is Citrate cycle (TCA cycle) - Halomicrobium mukohataei.
KEGG pathway hmu00020
Class: Metabolism > Carbohydrate metabolism

## Modules complete in this genome
  Citrate cycle, first carbon oxidation, oxaloacetate => 2-oxoglutarate (M00010)
  Citrate cycle, second carbon oxidation, 2-oxoglutarate => oxaloacetate (M00011)
  Citrate cycle (TCA cycle, Krebs cycle) (M00009)
  Pyruvate oxidation, pyruvate => acetyl-CoA (M00307)
